Pyrimidine synthesis in Bacteroides fragilis str 3986 T B 9
Subsystem of AGORA2 Bacteroides fragilis str 3986 T B 9, a genome-scale metabolic model of Bacteroides fragilis str 3986 T B 9, version 2.01. It holds 12 reactions and 22 genes.

1. Carbamoyl-Phosphate Synthase (Glutamine-Hydrolysing), EC 6.3.5.5
   2 ATP + L-glutamine + H2O + Bicarbonate -> 2 ADP + Carbamoyl phosphate + L-glutamate + 2 H+ + phosphate  (cytosol)
   Genes: (M083_RS10090 or M083_RS01265) and (M083_RS04555 or M083_RS01270 or M083_RS10095)
   Rhea 18636; KEGG R00575; MetaNetX MNXR96485

2. aspartate carbamoyltransferase, EC 2.1.3.2
   L-aspartate + Carbamoyl phosphate -> N-Carbamoyl-L-aspartate + H+ + phosphate  (cytosol)
   Genes: M083_RS11530 or M083_RS11535
   Rhea 20016; KEGG R01397; MetaNetX MNXR96080

3. Dihydroorotase, EC 3.5.2.3
   (S)-dihydroorotate + H2O <-> N-Carbamoyl-L-aspartate + H+  (cytosol)
   Genes: M083_RS08630
   Rhea 24299; KEGG R01993; MetaNetX MNXR97428

4. CTP Synthase (Glutamine), EC 6.3.4.2
   ATP + L-glutamine + H2O + UTP -> ADP + CTP + L-glutamate + 2 H+ + phosphate  (cytosol)
   Genes: M083_RS10240
   Rhea 26429; KEGG R00573; MetaNetX MNXR96945

5. dihydoorotic acid dehydrogenase (quinone8), EC 1.3.5.2
   (S)-dihydroorotate + Ubiquinone-8 -> Orotate + Ubiquinol-8  (cytosol)
   Genes: (M083_RS10870 and M083_RS10875) or M083_RS11740
   MetaNetX MNXR68704

6. Orotidine-5-phosphate pyrophosphate phosphoribosyltransferase, EC 2.4.2.10
   Orotate + 5-Phospho-alpha-D-ribose 1-diphosphate -> Orotidine 5-phosphate + Diphosphate  (cytosol)
   Genes: M083_RS19045
   MetaNetX MNXR69599

7. Orotidine-5-Phosphate Decarboxylase, EC 4.1.1.23
   H+ + Orotidine 5-phosphate -> CO2 + UMP  (cytosol)
   Genes: M083_RS17140
   Rhea 11599; KEGG R00965; MetaNetX MNXR102190

8. dihydroorotic acid (menaquinone-8), EC 1.3.5.2
   (S)-dihydroorotate + Menaquinone 8 -> Menaquinol 8 + Orotate  (cytosol)
   Genes: (M083_RS10875 and M083_RS10870) or M083_RS11740
   MetaNetX MNXR26702

9. Uridine Kinase (ATP:Uridine), EC 2.7.1.213, 2.7.1.48
   ATP + Uridine -> ADP + H+ + UMP  (cytosol)
   Genes: M083_RS03125 or M083_RS08300 or M083_RS02970
   KEGG R00964; MetaNetX MNXR105162

10. uridine kinase (GTP:Uridine), EC 2.7.1.48
   GTP + Uridine -> GDP + H+ + UMP  (cytosol)
   Genes: M083_RS02970 or M083_RS03125 or M083_RS08300
   KEGG R00968; MetaNetX MNXR105163

11. uridine kinase (ITP:Uridine), EC 2.7.1.48
   ITP(3-) + Uridine -> H+ + IDP(3-) + UMP  (cytosol)
   Genes: M083_RS02970 or M083_RS08300 or M083_RS03125
   KEGG R00970; MetaNetX MNXR105164

12. yUMP synthetase, EC 4.2.1.70
   alpha-D-Ribose 5-phosphate + uracil <-> H2O + Pseudouridine 5-phosphate  (cytosol)
   Genes: (M083_RS17065 and M083_RS20790) or (unknown gene and M083_RS19145 and unknown genes and M083_RS16175 and M083_RS04655)
   MetaNetX MNXR70083